L-alanine degradation via dehydrogenase pathway in Actinomarinicola tropica

Class: Amino-acid degradation. Proteins placed by automatic annotation (unreviewed entries).

Sub-pathway: NH(3) and pyruvate from L-alanine
Step 1 of 1: alanine dehydrogenase (EC 1.4.1.1). Genes: ald (GH723_14435, A0A5Q2RMP4)
  L-alanine + NAD(+) + H2O = pyruvate + NH4(+) + NADH + H(+) [RHEA:18405]
